# Chromatin organisation > nucleosome remodeling > SWR1 chromatin remodeling complex > component SWC6

Organism: Beta vulgaris
Source: MapMan bin assignment (PLAZA 5.0)

Genes assigned to this bin (1):
- EL10Ac7g15917

Identifier: 12.4.4.3
Parent bin: Chromatin organisation > nucleosome remodeling > SWR1 chromatin remodeling complex
